DUMP biosynthesis in Dickeya parazeae Ech586

Class: Pyrimidine metabolism. Proteins placed by automatic annotation (unreviewed entries).

Sub-pathway: dUMP from dCTP (dUTP route)
Step 1 of 2: dCTP deaminase (EC 3.5.4.13). Genes: dcd (Dd586_1232, D2BVG2)
  dCTP + H2O + H(+) = dUTP + NH4(+) [RHEA:22680]
Step 2 of 2: dUTP diphosphatase (EC 3.6.1.23). Genes: dut (Dd586_0147, D2C184)
  dUTP + H2O = dUMP + diphosphate + H(+) [RHEA:10248]
